A KEGG organism pathway
Organism: Corynebacterium massiliense (Prokaryotes > Bacteria > Actinomycetota > Corynebacterium)
Derived from the reference map by orthology, which does not show that the pathway is active here.

## Reaction sequence 1 (genes listed for only part of it)
1. L-Aspartate => 4-Phospho-L-aspartate. ATP + L-Aspartate <=> ADP + 4-Phospho-L-aspartate (R00480, EC 2.7.2.4). Catalysed by aspartate kinase: lysC (CMASS_00850).
2. 4-Phospho-L-aspartate => L-Aspartate 4-semialdehyde. L-Aspartate 4-semialdehyde + Orthophosphate + NADP+ <=> 4-Phospho-L-aspartate + NADPH + H+ (R02291, EC 1.2.1.11). Catalysed by aspartate-semialdehyde dehydrogenase: asd (CMASS_00875).
3. L-Aspartate 4-semialdehyde <=> L-Homoserine. L-Homoserine + NAD+ <=> L-Aspartate 4-semialdehyde + NADH + H+ (R01773, EC 1.1.1.3). Catalysed by homoserine dehydrogenase: hom (CMASS_04345). Alternatively: L-Homoserine + NADP+ <=> L-Aspartate 4-semialdehyde + NADPH + H+ (R01775, EC 1.1.1.3). Catalysed by homoserine dehydrogenase: hom.
4. L-Homoserine <=> O-Succinyl-L-homoserine. Succinyl-CoA + L-Homoserine <=> CoA + O-Succinyl-L-homoserine (R01777, EC 2.3.1.46). Catalysed by homoserine O-acetyltransferase/O-succinyltransferase: metX (CMASS_02235).
5. O-Succinyl-L-homoserine => L-Cystathionine. O-Succinyl-L-homoserine + L-Cysteine <=> L-Cystathionine + Succinate (R03260, EC 2.5.1.48). Catalysed by cystathionine gamma-synthase: metB (CMASS_08080).
6. From the product of step 3: L-Homoserine => O-Phospho-L-homoserine. ATP + L-Homoserine <=> ADP + O-Phospho-L-homoserine (R01771, EC 2.7.1.39). Catalysed by homoserine kinase: thrB (CMASS_04350).
7. O-Phospho-L-homoserine => L-Cystathionine. Reaction R13363. No gene is listed for this step.
8. L-Cystathionine => L-Homocysteine. L-Cystathionine + H2O <=> L-Homocysteine + Ammonia + Pyruvate (R01286, EC 4.4.1.13). Catalysed by cysteine-S-conjugate beta-lyase: patB (CMASS_07720).
9. L-Homocysteine => L-Methionine. 5-Methyltetrahydropteroyltri-L-glutamate + L-Homocysteine <=> Tetrahydropteroyltri-L-glutamate + L-Methionine (R04405, EC 2.1.1.14). Catalysed by 5-methyltetrahydropteroyltriglutamate--homocysteine methyltransferase: metE (CMASS_00180), xecA1 (CMASS_06960).

## Reaction sequence 2
1. L-Serine <=> O-Acetyl-L-serine. L-Serine + Acetyl-CoA <=> O-Acetyl-L-serine + CoA (R00586, EC 2.3.1.30). Catalysed by serine O-acetyltransferase: cysE (CMASS_08535).
2. O-Acetyl-L-serine + Hydrogen sulfide => L-Cysteine. O-Acetyl-L-serine + Hydrogen sulfide <=> L-Cysteine + Acetate (R00897, EC 2.5.1.47). Catalysed by cysteine synthase: cysK1 (CMASS_08530).

## Reaction sequence 3 (genes listed for only part of it)
1. L-Methionine => S-Adenosyl-L-methionine. Orthophosphate + Diphosphate + S-Adenosyl-L-methionine <=> ATP + L-Methionine + H2O (R00177, EC 2.5.1.6). Catalysed by S-adenosylmethionine synthetase: metK (CMASS_05690).
2. S-Adenosyl-L-methionine => S-Adenosyl-L-homocysteine. Reaction R10404. No gene is listed for this step.
3. S-Adenosyl-L-homocysteine => S-Ribosyl-L-homocysteine. S-Adenosyl-L-homocysteine + H2O <=> S-Ribosyl-L-homocysteine + Adenine (R00194, EC 3.2.2.9). Catalysed by adenosylhomocysteine nucleosidase: mtnN (CMASS_09480).
4. S-Ribosyl-L-homocysteine => L-Homocysteine. S-Ribosyl-L-homocysteine <=> (S)-4,5-Dihydroxypentane-2,3-dione + L-Homocysteine (R01291, EC 4.4.1.21). Catalysed by S-ribosylhomocysteine lyase: luxS (CMASS_01210).
5. L-Homocysteine => L-Cystathionine. Reaction R10305. No gene is listed for this step.
6. L-Cystathionine <=> L-Cysteine. Reaction R01001. No gene is listed for this step.

## Further reactions
  5'-Methylthioadenosine => 5-Methylthio-D-ribose. 5'-Methylthioadenosine + H2O <=> Adenine + 5-Methylthio-D-ribose (R01401, EC 3.2.2.9). Catalysed by adenosylhomocysteine nucleosidase: mtnN.
  5'-Methylthioadenosine => S-Methyl-5-thio-D-ribose 1-phosphate. 5'-Methylthioadenosine + Orthophosphate <=> Adenine + S-Methyl-5-thio-D-ribose 1-phosphate (R01402, EC 2.4.2.28). Catalysed by purine-nucleoside/S-methyl-5'-thioadenosine phosphorylase / adenosine deaminase: yfiH (CMASS_07035).
  Methanethiol => L-Methionine. O-Acetyl-L-homoserine + Methanethiol <=> L-Methionine + Acetate (R00651, EC 2.5.1.49). Catalysed by O-acetylhomoserine (thiol)-lyase: metZ (CMASS_02240).
  L-Homoserine => O-Acetyl-L-homoserine. Acetyl-CoA + L-Homoserine <=> CoA + O-Acetyl-L-homoserine (R01776, EC 2.3.1.31). Catalysed by homoserine O-acetyltransferase/O-succinyltransferase: metX.
  O-Acetyl-L-homoserine => L-Homocysteine. O-Acetyl-L-homoserine + Hydrogen sulfide <=> L-Homocysteine + Acetate (R01287, EC 2.5.1.49). Catalysed by O-acetylhomoserine (thiol)-lyase: metZ.
  O-Acetyl-L-homoserine => L-Homocysteine. O-Acetyl-L-homoserine + Thiosulfate + Thioredoxin + H+ <=> L-Homocysteine + Sulfite + Thioredoxin disulfide + Acetate (R02026). Catalysed by cystathionine gamma-synthase: metB; O-acetylhomoserine (thiol)-lyase: metZ.
  O-Acetyl-L-homoserine => L-Cystathionine. O-Acetyl-L-homoserine + L-Cysteine <=> L-Cystathionine + Acetate (R03217, EC 2.5.1.48). Catalysed by cystathionine gamma-synthase: metB.
  O-Succinyl-L-homoserine => 2-Oxobutanoate. O-Succinyl-L-homoserine + H2O <=> 2-Oxobutanoate + Succinate + Ammonia (R00999, EC 2.5.1.48). Catalysed by cystathionine gamma-synthase: metB.
  2-Oxobutanoate <=> (S)-2-Aminobutanoate. (S)-2-Aminobutanoate + 2-Oxoglutarate <=> 2-Oxobutanoate + L-Glutamate (R10991, EC 2.6.1.42). Catalysed by branched-chain amino acid aminotransferase: ilvE (CMASS_07230).
  O-Succinyl-L-homoserine => L-Homocysteine. O-Succinyl-L-homoserine + Hydrogen sulfide <=> L-Homocysteine + Succinate (R01288, EC 2.5.1.48). Catalysed by cystathionine gamma-synthase: metB.
  L-Cysteine <=> Pyruvate. L-Cysteine + H2O <=> Hydrogen sulfide + Pyruvate + Ammonia (R00782, EC 4.4.1.13). Catalysed by cysteine-S-conjugate beta-lyase: patB.
  Mercaptopyruvate => Pyruvate. Mercaptopyruvate + Thioredoxin <=> Hydrogen sulfide + Pyruvate + Thioredoxin disulfide (R03105, EC 2.8.1.2). Catalysed by thiosulfate/3-mercaptopyruvate sulfurtransferase: sseA1 (CMASS_02375), sseA2 (CMASS_09390).
  L-Cystine => Thiocysteine. L-Cystine + H2O <=> Pyruvate + Ammonia + Thiocysteine (R02408, EC 4.4.1.13). Catalysed by cysteine-S-conjugate beta-lyase: patB.
  L-Serine => Dehydroalanine. L-Serine <=> Dehydroalanine + H2O (R00590, EC 4.3.1.17). Catalysed by L-serine dehydratase: sdaA1 (CMASS_05825), sdaA2 (CMASS_06125), sdaA3 (CMASS_06135).
  O-Phospho-L-serine <=> 3-Phosphonooxypyruvate. O-Phospho-L-serine + 2-Oxoglutarate <=> 3-Phosphonooxypyruvate + L-Glutamate (R04173, EC 2.6.1.52). Catalysed by phosphoserine aminotransferase: serC (CMASS_03140).
  3-Phosphonooxypyruvate <=> 3-Phospho-D-glycerate. 3-Phospho-D-glycerate + NAD+ <=> 3-Phosphonooxypyruvate + NADH + H+ (R01513, EC 1.1.1.95). Catalysed by D-3-phosphoglycerate dehydrogenase / 2-oxoglutarate reductase: serA (CMASS_04665).
  O-Phospho-L-serine => L-Cysteine. O-Phospho-L-serine + Hydrogen sulfide <=> L-Cysteine + Orthophosphate (R07274, EC 2.5.1.47). Catalysed by cysteine synthase: cysK1.

The pathway described above: Cysteine and methionine metabolism - Corynebacterium massiliense
KEGG pathway cmas00270
Class: Metabolism > Amino acid metabolism

## Modules complete in this genome
  Cysteine biosynthesis, serine => cysteine (M00021)
  Methionine biosynthesis, aspartate => homoserine => methionine (M00017)
